# Pantothenate and CoA biosynthesis - Aquirufa nivalisilvae
KEGG pathway psez00770
Organism: Aquirufa nivalisilvae (Prokaryotes > Bacteria > Bacteroidota > Aquirufa)
The steps and any description are KEGG's general ones. This genome's genes are matched to them by orthology.
Class: Metabolism > Metabolism of cofactors and vitamins

Pantothenate biosynthesis, valine/L-aspartate => pantothenate (module M00119, complete in this genome)
(1) L-Valine <=> 3-Methyl-2-oxobutanoic acid. L-Valine + 2-Oxoglutarate <=> 3-Methyl-2-oxobutanoic acid + L-Glutamate (R01214, EC 2.6.1.42). Catalysed by branched-chain amino acid aminotransferase: HME7025_00987.
(2) 3-Methyl-2-oxobutanoic acid => 2-Dehydropantoate. 5,10-Methylenetetrahydrofolate + 3-Methyl-2-oxobutanoic acid + H2O <=> Tetrahydrofolate + 2-Dehydropantoate (R01226, EC 2.1.2.11). Catalysed by 3-methyl-2-oxobutanoate hydroxymethyltransferase: panB (HME7025_00284).
(3) 2-Dehydropantoate <=> (R)-Pantoate. (R)-Pantoate + NADP+ <=> 2-Dehydropantoate + NADPH + H+ (R02472, EC 1.1.1.169). Catalysed by 2-dehydropantoate 2-reductase: panE (HME7025_00718).
(4) New starting compound: L-Aspartate => beta-Alanine. L-Aspartate <=> beta-Alanine + CO2 (R00489, EC 4.1.1.11). Catalysed by aspartate 1-decarboxylase: panD (HME7025_00283).
(5) (R)-Pantoate + beta-Alanine => Pantothenate. ATP + (R)-Pantoate + beta-Alanine <=> AMP + Diphosphate + Pantothenate (R02473, EC 6.3.2.1). Catalysed by pantoate--beta-alanine ligase: panC (HME7025_00285).

Further reactions
* D-4'-Phosphopantothenate => (R)-4'-Phosphopantothenoyl-L-cysteine. CTP + D-4'-Phosphopantothenate + L-Cysteine <=> CMP + Diphosphate + (R)-4'-Phosphopantothenoyl-L-cysteine (R04231, EC 6.3.2.5). Catalysed by phosphopantothenoylcysteine decarboxylase / phosphopantothenate---cysteine ligase: HME7025_00286.
* (R)-4'-Phosphopantothenoyl-L-cysteine => Pantetheine 4'-phosphate. (R)-4'-Phosphopantothenoyl-L-cysteine <=> Pantetheine 4'-phosphate + CO2 (R03269, EC 4.1.1.36). Catalysed by phosphopantothenoylcysteine decarboxylase / phosphopantothenate---cysteine ligase: HME7025_00286.
* Pantetheine 4'-phosphate <=> Dephospho-CoA. ATP + Pantetheine 4'-phosphate <=> Diphosphate + Dephospho-CoA (R03035, EC 2.7.7.3). Catalysed by pantetheine-phosphate adenylyltransferase: coaD (HME7025_01238).
* Pantothenate => D-4'-Phosphopantothenate. ATP + Pantothenate <=> ADP + D-4'-Phosphopantothenate (R03018, EC 2.7.1.33). Catalysed by type III pantothenate kinase: coaX (HME7025_00282), HME7025_01121.
* 3-Aminopropanal => beta-Alanine. 3-Aminopropanal + NAD+ + H2O <=> beta-Alanine + NADH + H+ (R00904, EC 1.2.1.3). Catalysed by aldehyde dehydrogenase (NAD+): HME7025_01485.
* Pyruvate => (S)-2-Acetolactate. (S)-2-Acetolactate + CO2 <=> 2 Pyruvate (R00226, EC 2.2.1.6). Catalysed by acetolactate synthase I/II/III large subunit: ilvB (HME7025_02068); acetolactate synthase I/III small subunit: ilvH (HME7025_02067).
* (S)-2-Acetolactate => (R)-2,3-Dihydroxy-3-methylbutanoate. (R)-2,3-Dihydroxy-3-methylbutanoate + NADP+ <=> (S)-2-Acetolactate + NADPH + H+ (R04439, EC 1.1.1.86). Catalysed by ketol-acid reductoisomerase: ilvC (HME7025_02066).
* (R)-2,3-Dihydroxy-3-methylbutanoate => 3-Methyl-2-oxobutanoic acid. (R)-2,3-Dihydroxy-3-methylbutanoate <=> 3-Methyl-2-oxobutanoic acid + H2O (R04441, EC 4.2.1.9). Catalysed by dihydroxy-acid dehydratase: HME7025_02069.
* Pantetheine => Pantetheine 4'-phosphate. ATP + Pantetheine <=> ADP + Pantetheine 4'-phosphate (R02971, EC 2.7.1.33). Catalysed by type III pantothenate kinase: coaX, HME7025_01121.
* N-((R)-Pantothenoyl)-L-cysteine => (R)-4'-Phosphopantothenoyl-L-cysteine. ATP + N-((R)-Pantothenoyl)-L-cysteine <=> ADP + (R)-4'-Phosphopantothenoyl-L-cysteine (R04391, EC 2.7.1.33). Catalysed by type III pantothenate kinase: coaX, HME7025_01121.

Modules complete in this genome
* Valine/isoleucine biosynthesis, pyruvate => valine / 2-oxobutanoate => isoleucine (M00019)
* Pantothenate biosynthesis, valine/L-aspartate => pantothenate (M00119)
